CD200
Organism: Bos taurus

Ligands in cell-cell communication lists:
1. CD200R1 (Cell surface glycoprotein CD200 receptor 1): listed by ConnectomeDB2025; inferred from the human pair; PMID 12960329